1841863.17 (emmamglass/ProbioticsAndWomensHealth): Monoterpenoid biosynthesis
Organism: Gordonibacter massiliensis (ex Traore et al. 2017)
3 reactions and 1 gene.
The model file names no subsystems; reactions are grouped by the subsystem or pathway that their identifiers have in BiGG, VMH, KEGG or MetaCyc, so a group may be only a fragment of its pathway.

- Limonene + NADPH + O2 + H+ → (-)-trans-Carveol + H2O + NADP in the cytosol. (-)-Limonene,NADPH:oxygen oxidoreductase (6-hydroxylating) (EC 1.14.13.48), encoded by ag:AAC25032.
- NADP + (-)-trans-Carveol ⇌ Carvol + NADPH + H+ in the cytosol. Carveol Dehydrogenase (EC 1.1.1.243), encoded by ag:AAC25032.
- NADPH + O2 + H+ + Limonene → Perillyl alcohol + H2O + NADP in the cytosol. (-)-Limonene,NADPH:oxygen oxidoreductase (7-hydroxylating) (EC 1.14.13.49), encoded by ag:AAC25032.